L-phenylalanine biosynthesis in Acinetobacter piscicola

Class: Amino-acid biosynthesis. Proteins placed by automatic annotation (unreviewed entries).

Sub-pathway: phenylpyruvate from prephenate
Step 1 of 1: prephenate dehydratase (EC 4.2.1.51); chorismate mutase (EC 5.4.99.5). Genes: pheA (G0028_11205, A0A4Q4H0H2)
  prephenate + H(+) = 3-phenylpyruvate + CO2 + H2O [RHEA:21648]
  chorismate = prephenate [RHEA:13897]
